Folate biosynthesis in Nitrosomonas cryotolerans ATCC 49181
Subsystem of EMBL GEMs Nitrosomonas cryotolerans ATCC 49181, a genome-scale metabolic model of Nitrosomonas cryotolerans ATCC 49181. It holds 3 reactions and 2 genes.
The model file names no subsystems; reactions are grouped by the subsystem or pathway that their identifiers have in BiGG, VMH, KEGG or MetaCyc, so a group may be only a fragment of its pathway.

1. Dihydroneopterin aldolase (DHNPA_1)
   Dihydroneopterin → Glycolaldehyde + 2 Amino 4 hydroxy 6 hydroxymethyl 7 8 dihydropteridine  (cytosol)
   Genes: WP_028462488.1

2. Dihydropteroate synthase (DHPS)
   4-Aminobenzoate + 2 Amino 4 hydroxy 6 hydroxymethyl 7 8 dihydropteridine → Dihydropteroate + H2O  (cytosol)
   Genes: WP_051537631.1

3. PABB, EC 2.6.1.85
   Chorismate + Ammonium → 4-amino-4-deoxychorismate + H2O  (cytosol)